One subsystem of EMBL GEMs Paenibacillus taiwanensis DSM 18679, a genome-scale metabolic model of Paenibacillus taiwanensis DSM 18679: 3 reactions and 2 genes.
The model file names no subsystems; reactions are grouped by the subsystem or pathway that their identifiers have in BiGG, VMH, KEGG or MetaCyc, so a group may be only a fragment of its pathway.

1. Glyoxalate carboligase, EC 4.1.1.47
   2 Glyoxylate + H+ -> 2-Hydroxy-3-oxopropanoate + CO2  (cytosol)

2. Glycerate kinase, EC 2.7.1.31
   ATP + (R)-Glycerate -> 3-Phospho-D-glycerate + ADP + H+  (cytosol)
   Genes: WP_028546895.1

3. Glycolate dehydrogenase (NAD), EC 1.1.1.79
   Glyoxylate + H+ + NADH -> Glycolate + NAD+  (cytosol)
   Genes: WP_028545930.1

Subsystem: Glyoxylate Metabolism